Organism: Mus musculus
Source: Rat Genome Database disease ontology annotations
Evidence codes: ISO sequence orthology

Genes annotated directly (1):
- Htr1a (5-hydroxytryptamine (serotonin) receptor 1A): ISO from OMIM; ISO from ClinVar PMID:25741868

Disease: Periodic Fever, Menstrual Cycle-Dependent
Identifier: DOID:9008802
Synonyms: HTR1A-RELATED CONDITION; Luteal-phase-dependent febrile episode; Luteal-phase-dependent periodic fever; Menstrual cycle-dependent febrile episode
Parent terms: is a Female Urogenital Diseases and Pregnancy Complications; is a Fever; is a Hereditary Autoinflammatory Diseases
